A KEGG organism pathway
Organism: Phaeobacter piscinae (Prokaryotes > Bacteria > Alphaproteobacteria > Phaeobacter)
Genes are placed on KEGG's reference pathway by orthology. The organism may not use every step.

[Reaction sequence 1]
1. (S)-Malate <=> Pyruvate + CO2. (S)-Malate + NADP+ <=> Pyruvate + CO2 + NADPH + H+ (R00216, EC 1.1.1.40). Catalysed by malate dehydrogenase (oxaloacetate-decarboxylating)(NADP+): dme (PhaeoP14_01111), tme (PhaeoP14_03308).
2. Pyruvate => Phosphoenolpyruvate. ATP + Pyruvate + Orthophosphate <=> AMP + Phosphoenolpyruvate + Diphosphate (R00206, EC 2.7.9.1). Catalysed by pyruvate, orthophosphate dikinase: ppdK (PhaeoP14_00573).

[Reaction sequence 2 (genes listed for only part of it)]
1. CO2 + D-Ribulose 1,5-bisphosphate => 3-Phospho-D-glycerate. Reaction R00024. No gene is listed for this step.
2. 3-Phospho-D-glycerate => 3-Phospho-D-glyceroyl phosphate. ATP + 3-Phospho-D-glycerate <=> ADP + 3-Phospho-D-glyceroyl phosphate (R01512, EC 2.7.2.3). Catalysed by phosphoglycerate kinase: pgk (PhaeoP14_01651).
3. 3-Phospho-D-glyceroyl phosphate => D-Glyceraldehyde 3-phosphate. D-Glyceraldehyde 3-phosphate + Orthophosphate + NAD+ <=> 3-Phospho-D-glyceroyl phosphate + NADH + H+ (R01061, EC 1.2.1.12). Catalysed by glyceraldehyde 3-phosphate dehydrogenase (phosphorylating): gapA (PhaeoP14_00473), gapB (PhaeoP14_01623), gap (PhaeoP14_02489).
4. D-Glyceraldehyde 3-phosphate <=> Glycerone phosphate (R01015, EC 5.3.1.1). Catalysed by triosephosphate isomerase (TIM): tpiA (PhaeoP14_01875).
5. D-Glyceraldehyde 3-phosphate + Glycerone phosphate => D-Fructose 1,6-bisphosphate. D-Fructose 1,6-bisphosphate <=> Glycerone phosphate + D-Glyceraldehyde 3-phosphate (R01068, EC 4.1.2.13). Catalysed by fructose-bisphosphate aldolase, class I: fda (PhaeoP14_02179); fructose-bisphosphate aldolase, class II: PhaeoP14_00642.
6. D-Fructose 1,6-bisphosphate => D-Fructose 6-phosphate. D-Fructose 1,6-bisphosphate + H2O <=> D-Fructose 6-phosphate + Orthophosphate (R00762, EC 3.1.3.11). Catalysed by fructose-1,6-bisphosphatase II / sedoheptulose-1,7-bisphosphatase: glpX (PhaeoP14_00785).
7. D-Fructose 6-phosphate + D-Glyceraldehyde 3-phosphate <=> D-Erythrose 4-phosphate + D-Xylulose 5-phosphate (R01067, EC 2.2.1.1). Catalysed by transketolase: tktA (PhaeoP14_01620).
8. D-Erythrose 4-phosphate + Glycerone phosphate => Sedoheptulose 1,7-bisphosphate. Sedoheptulose 1,7-bisphosphate <=> Glycerone phosphate + D-Erythrose 4-phosphate (R01829, EC 4.1.2.13). Catalysed by fructose-bisphosphate aldolase, class I: fda; fructose-bisphosphate aldolase, class II: PhaeoP14_00642.
9. From the product of step 7: D-Erythrose 4-phosphate + D-Fructose 6-phosphate => Sedoheptulose 7-phosphate + D-Glyceraldehyde 3-phosphate. Sedoheptulose 7-phosphate + D-Glyceraldehyde 3-phosphate <=> D-Erythrose 4-phosphate + D-Fructose 6-phosphate (R08575, EC 2.2.1.2). Catalysed by transaldolase: tal (PhaeoP14_00500).
10. From the product of step 8: Sedoheptulose 1,7-bisphosphate => Sedoheptulose 7-phosphate. Sedoheptulose 1,7-bisphosphate + H2O <=> Sedoheptulose 7-phosphate + Orthophosphate (R01845, EC 3.1.3.11, 3.1.3.37). Catalysed by fructose-1,6-bisphosphatase II / sedoheptulose-1,7-bisphosphatase: glpX.
11. Sedoheptulose 7-phosphate + D-Glyceraldehyde 3-phosphate <=> D-Ribose 5-phosphate + D-Xylulose 5-phosphate (R01641, EC 2.2.1.1). Catalysed by transketolase: tktA.
12. D-Ribose 5-phosphate <=> D-Ribulose 5-phosphate (R01056, EC 5.3.1.6). Catalysed by ribose 5-phosphate isomerase A: rpiA (PhaeoP14_02160); ribose 5-phosphate isomerase B: rpiB (PhaeoP14_00991).
13. From the product of step 11: D-Xylulose 5-phosphate => D-Ribulose 5-phosphate. D-Ribulose 5-phosphate <=> D-Xylulose 5-phosphate (R01529, EC 5.1.3.1). Catalysed by ribulose-phosphate 3-epimerase: rpe (PhaeoP14_00334).
14. D-Ribulose 5-phosphate => D-Ribulose 1,5-bisphosphate. Reaction R01523. No gene is listed for this step.

[Further reactions]
- Oxaloacetate => (S)-Malate. (S)-Malate + NAD+ <=> Oxaloacetate + NADH + H+ (R00342, EC 1.1.1.37). Catalysed by malate dehydrogenase: mdh (PhaeoP14_00282).
- Oxaloacetate => Phosphoenolpyruvate. ATP + Oxaloacetate <=> ADP + Phosphoenolpyruvate + CO2 (R00341, EC 4.1.1.49). Catalysed by phosphoenolpyruvate carboxykinase (ATP): pckA (PhaeoP14_02939).

The pathway described above: Carbon fixation in photosynthetic organisms - Phaeobacter piscinae
KEGG pathway ppic00710
Class: Metabolism > Energy metabolism

[Modules complete in this genome]
- CAM (Crassulacean acid metabolism), light (M00169)
